MapMan bin: Nucleotide metabolism > purines > catabolism > ureidoglycolate amidohydrolase
Species: Secale cereale
Database: MapMan bin assignment (PLAZA 5.0)
Identifier: 6.1.5.10
Parent bin: Nucleotide metabolism > purines > catabolism

Genes assigned to this bin (1):
- GWHGASIY024590
